L-alanine degradation via transaminase pathway in Aspergillus niger CBS 513.88

Class: Amino-acid degradation. Proteins placed by automatic annotation (unreviewed entries).

Other members. Genes: An11g02620 (A2QVT9)
